Limonene and pinene degradation - Dietzia kunjamensis
KEGG pathway dkn00903
Organism: Dietzia kunjamensis (Prokaryotes > Bacteria > Actinomycetota > Dietzia)
The steps and any description are KEGG's general ones. This genome's genes are matched to them by orthology.
Class: Metabolism > Metabolism of terpenoids and polyketides

Reactions
Perillyl aldehyde => Perillic acid. Perillyl aldehyde + H2O + NAD+ <=> Perillic acid + NADH + H+ (R06366, EC 1.2.1.3). Catalysed by aldehyde dehydrogenase (NAD+): NHB83_04620, NHB83_12065, NHB83_15080.
Limonene-1,2-epoxide => Limonene-1,2-diol. Limonene-1,2-epoxide + H2O <=> Limonene-1,2-diol (R05784, EC 3.3.2.8). Catalysed by limonene-1,2-epoxide hydrolase: NHB83_13920.
(4S)-Limonene-1,2-epoxide => (1R,2R,4S)-Limonene-1,2-diol. (4S)-Limonene-1,2-epoxide + H2O <=> (1R,2R,4S)-Limonene-1,2-diol (R09387, EC 3.3.2.8). Catalysed by limonene-1,2-epoxide hydrolase: NHB83_13920.
